Organism: Rattus norvegicus (translated from human by orthology)

Regulation collected from pathway and interaction resources:
Signalling regulators without a cited paper, each activates [this gene product]: Cnr1 [Wang]
Signalling regulators without a cited paper, each inhibits [this gene product]: Stx1a [Wang]

Target: Cacng8
Identifier: F1M7K7